Lycopene biosynthesis in Tetradesmus obliquus

Class: Carotenoid biosynthesis. Proteins placed by automatic annotation (unreviewed entries).

Member: 15-cis-phytoene desaturase (EC 1.3.5.5). Genes: BQ4739_LOCUS679 (A0A383V3D0)
  2 a plastoquinone + 15-cis-phytoene = 9,9',15-tri-cis-zeta-carotene + 2 a plastoquinol [RHEA:30287]
Member: prolycopene isomerase (EC 5.2.1.13). Genes: BQ4739_LOCUS6770 (A0A383VLC8)
  7,7',9,9'-tetra-cis-lycopene = all-trans-lycopene [RHEA:30971]
